Path2Models BMID000000141975: Fatty acid degradation
Organism: Pseudogulbenkiania sp. (strain NH8B)
26 reactions and 16 genes.
The model assigns no subsystems; reactions are grouped by the KEGG pathway of their KEGG reaction, so a group may be only a fragment of its pathway. Arrows are two-way because the pipeline did not curate directions.

1. Palmitoyl-CoA:oxygen 2-oxidoreductase (MNXR54966_i), EC 1.3.3.6, 1.3.8.7, 1.3.8.8, 1.3.8.9, 1.3.99.-, 1.3.99.13, 1.3.99.3
   H(+) + palmitoyl-CoA + FAD <=> H(+) + FADH2 + (E)-hexadec-2-enoyl-CoA  (intracellular)
   Genes: NH8B_2634
   KEGG R01279

2. Decanoyl-CoA:(acceptor) 2,3-oxidoreductase (MNXR54963_i), EC 1.3.3.6, 1.3.8.7, 1.3.8.8, 1.3.99.-, 1.3.99.13, 1.3.99.3
   H(+) + FADH2 + trans-dec-2-enoyl-CoA <=> H(+) + decanoyl-CoA + FAD  (intracellular)
   Genes: NH8B_2634
   KEGG R04754

3. Decanoyl-CoA:acetyl-CoA C-acyltransferase (MNXR346_i), EC 2.3.1.155, 2.3.1.16, 2.3.1.9
   CoA + 3-oxolauroyl-CoA <=> acetyl-CoA(4-) + decanoyl-CoA  (intracellular)
   Genes: NH8B_2630
   KEGG R04742

4. butanoyl-CoA:acetyl-CoA C-butanoyltransferase (MNXR343_i), EC 2.3.1.155, 2.3.1.16, 2.3.1.9
   CoA + 3-oxohexanoyl-CoA <=> acetyl-CoA(4-) + butanoyl-CoA  (intracellular)
   Genes: NH8B_1485 or NH8B_2008 or NH8B_2779 or NH8B_2630
   KEGG R01177

5. Hexanoyl-CoA:acetyl-CoA C-acyltransferase (MNXR344_i), EC 2.3.1.155, 2.3.1.16, 2.3.1.9
   CoA + 3-oxooctanoyl-CoA <=> acetyl-CoA(4-) + hexanoyl-CoA  (intracellular)
   Genes: NH8B_2630
   KEGG R04747

6. Octanoyl-CoA:acetyl-CoA C-acyltransferase (MNXR345_i), EC 2.3.1.155, 2.3.1.16, 2.3.1.9
   CoA + 3-oxodecanoyl-CoA <=> acetyl-CoA(4-) + octanoyl-CoA(4-)  (intracellular)
   Genes: NH8B_2630
   KEGG R03778

7. Lauroyl-CoA:acetyl-CoA C-acyltransferase (MNXR347_i), EC 2.3.1.155, 2.3.1.16, 2.3.1.9
   CoA + 3-oxotetradecanoyl-CoA <=> acetyl-CoA(4-) + lauroyl-CoA(4-)  (intracellular)
   Genes: NH8B_2630
   KEGG R03858

8. myristoyl-CoA:acetylCoA C-myristoyltransferase (MNXR348_i), EC 2.3.1.155, 2.3.1.16, 2.3.1.9
   CoA + 3-oxopalmitoyl-CoA(4-) <=> acetyl-CoA(4-) + myristoyl-CoA(4-)  (intracellular)
   Genes: NH8B_2630
   KEGG R03991

9. Acetyl-CoA:acetyl-CoA C-acetyltransferase (MNXR341_i), EC 2.3.1.16, 2.3.1.9
   CoA + acetoacetyl-CoA(4-) <=> 2 acetyl-CoA(4-)  (intracellular)
   Genes: NH8B_1485 or NH8B_2008 or NH8B_2779
   KEGG R00238

10. Tetradecanoyl-CoA:(acceptor) 2,3-oxidoreductase (MNXR54965_i), EC 1.3.3.6, 1.3.8.7, 1.3.8.8, 1.3.8.9, 1.3.99.-, 1.3.99.13, 1.3.99.3
   H(+) + myristoyl-CoA(4-) + FAD <=> H(+) + FADH2 + trans-tetradec-2-enoyl-CoA  (intracellular)
   Genes: NH8B_2634
   KEGG R03990

11. Lauroyl-CoA:(acceptor) 2,3-oxidoreductase (MNXR54964_i), EC 1.3.3.6, 1.3.8.7, 1.3.8.8, 1.3.99.-, 1.3.99.13, 1.3.99.3
   H(+) + lauroyl-CoA(4-) + FAD <=> H(+) + FADH2 + trans-dodec-2-enoyl-CoA(4-)  (intracellular)
   Genes: NH8B_2634
   KEGG R03857

12. Octanoyl-CoA:oxygen 2-oxidoreductase (MNXR54962_i), EC 1.3.3.6, 1.3.8.7, 1.3.8.8, 1.3.99.-, 1.3.99.13, 1.3.99.3
   H(+) + octanoyl-CoA(4-) + FAD <=> H(+) + FADH2 + trans-oct-2-enoyl-CoA  (intracellular)
   Genes: NH8B_2634
   KEGG R03777

13. Hexanoyl-CoA:(acceptor) 2,3-oxidoreductase (MNXR54961_i), EC 1.3.3.6, 1.3.8.1, 1.3.8.7, 1.3.8.8, 1.3.99.-, 1.3.99.13, 1.3.99.2, 1.3.99.3
   H(+) + FADH2 + trans-hex-2-enoyl-CoA <=> H(+) + hexanoyl-CoA + FAD  (intracellular)
   Genes: NH8B_2634
   KEGG R04751

14. Butanoyl-CoA:oxygen 2-oxidoreductase (MNXR54960_i), EC 1.3.3.6, 1.3.8.1, 1.3.8.7, 1.3.99.-, 1.3.99.2, 1.3.99.3
   H(+) + crotonoyl-CoA(4-) + FADH2 <=> H(+) + butanoyl-CoA + FAD  (intracellular)
   Genes: NH8B_2634
   KEGG R01175

15. Glutaryl-CoA:(acceptor) 2,3-oxidoreductase (decarboxylating) (MNXR55598_i), EC 1.3.8.6, 1.3.99.7
   H(+) + CO(2) + crotonoyl-CoA(4-) + FADH2 <=> 2 H(+) + glutaryl-CoA(5-) + FAD  (intracellular)
   Genes: NH8B_0459
   KEGG R02487

16. Palmitate:CoA ligase (AMP-forming) (MNXR2003_i), EC 6.2.1.12, 6.2.1.3
   diphosphate(3-) + AMP + palmitoyl-CoA <=> palmitate + CoA + ATP  (intracellular)
   Genes: NH8B_2855
   KEGG R01280

17. (S)-3-Hydroxybutanoyl-CoA hydro-lyase (MNXR1863_i), EC 4.2.1.-, 4.2.1.116, 4.2.1.17, 4.2.1.55
   H2O + crotonoyl-CoA(4-) <=> (S)-3-hydroxybutanoyl-CoA(4-)  (intracellular)
   Genes: NH8B_2170
   KEGG R03026

18. (S)-3-Hydroxybutanoyl-CoA:NAD+ oxidoreductase (MNXR2899_i), EC 1.1.1.157, 1.1.1.211, 1.1.1.35
   H(+) + NADH(2-) + acetoacetyl-CoA(4-) <=> (S)-3-hydroxybutanoyl-CoA(4-) + NAD(+)  (intracellular)
   Genes: NH8B_2011 or NH8B_2631 or NH8B_0037 or NH8B_2169 or NH8B_2826
   KEGG R01975

19. (S)-hydroxyhexanoyl-CoA:NAD+ oxidoreductase (MNXR2901_i), EC 1.1.1.211, 1.1.1.35
   H(+) + NADH(2-) + 3-oxohexanoyl-CoA <=> (S)-3-hydroxyhexanoyl-CoA + NAD(+)  (intracellular)
   Genes: NH8B_2011 or NH8B_2631
   KEGG R04748

20. (S)-hydroxyoctanoyl-CoA:NAD+ oxidoreductase (MNXR2902_i), EC 1.1.1.211, 1.1.1.35
   H(+) + NADH(2-) + 3-oxooctanoyl-CoA <=> (S)-3-hydroxyoctanoyl-CoA + NAD(+)  (intracellular)
   Genes: NH8B_2011 or NH8B_2631
   KEGG R04745

21. (S)-hydroxydecanoyl-CoA:NAD+ oxidoreductase (MNXR2903_i), EC 1.1.1.211, 1.1.1.35
   H(+) + NADH(2-) + 3-oxodecanoyl-CoA <=> (S)-3-hydroxydecanoyl-CoA + NAD(+)  (intracellular)
   Genes: NH8B_2011 or NH8B_2631
   KEGG R04743

22. (S)-3-hydroxydodecanoyl-CoA:NAD+ oxidoreductase (MNXR2904_i), EC 1.1.1.211, 1.1.1.35
   H(+) + NADH(2-) + 3-oxolauroyl-CoA <=> (S)-3-hydroxylauroyl-CoA + NAD(+)  (intracellular)
   Genes: NH8B_2011 or NH8B_2631
   KEGG R04741

23. primary_alcohol:NAD+ oxidoreductase (MNXR5765_i), EC 1.1.1.1, 1.1.1.71
   H(+) + NADH(2-) + aldehyde <=> NAD(+) + a primary alcohol  (intracellular)
   Genes: NH8B_1367
   KEGG R00623, R07326

24. (S)-3-Hydroxytetradecanoyl-CoA:NAD+ oxidoreductase (MNXR2905_i), EC 1.1.1.211, 1.1.1.35
   H(+) + NADH(2-) + 3-oxotetradecanoyl-CoA <=> (S)-3-hydroxytetradecanoyl-CoA + NAD(+)  (intracellular)
   Genes: NH8B_2011 or NH8B_2631
   KEGG R04739

25. Aldehyde:NAD+ oxidoreductase (MNXR5569_i), EC 1.2.1.3, 1.2.1.5
   H2O + aldehyde + NAD(+) <=> 2 H(+) + NADH(2-) + fatty acid anion  (intracellular)
   Genes: NH8B_2544 or NH8B_3453
   KEGG R00538, R00631

26. (S)-3-Hydroxyhexadecanoyl-CoA:NAD+ oxidoreductase (MNXR2906_i), EC 1.1.1.211, 1.1.1.35
   H(+) + NADH(2-) + 3-oxopalmitoyl-CoA(4-) <=> NAD(+) + (S)-3-hydroxypalmitoyl-CoA  (intracellular)
   Genes: NH8B_2011 or NH8B_2631
   KEGG R04737

Genes: NH8B_2634, NH8B_2011, NH8B_2631, NH8B_0037, NH8B_2169, NH8B_2826, NH8B_1485, NH8B_2008, NH8B_2779, NH8B_2630, NH8B_1367, NH8B_0459, NH8B_2544, NH8B_3453, NH8B_2855, NH8B_2170